# Starch and sucrose metabolism - Cytobacillus spongiae
KEGG pathway cspg00500
Organism: Cytobacillus spongiae (Prokaryotes > Bacteria > Bacilli > Cytobacillus)
Derived from the reference map by orthology, which does not show that the pathway is active here.
Class: Metabolism > Carbohydrate metabolism

[Glycogen biosynthesis, glucose-1P => glycogen/starch (module M00854, complete in this genome)]
1) D-Glucose 1-phosphate => UDP-glucose. UTP + D-Glucose 1-phosphate <=> Diphosphate + UDP-glucose (R00289, EC 2.7.7.9). Catalysed by UTP--glucose-1-phosphate uridylyltransferase: galU (LS684_19850).
2) UDP-glucose => Amylose. Reaction R00292. No gene is listed for this step.
3) From the substrate of step 1: D-Glucose 1-phosphate => ADP-glucose. ATP + D-Glucose 1-phosphate <=> Diphosphate + ADP-glucose (R00948, EC 2.7.7.27). Catalysed by glucose-1-phosphate adenylyltransferase: LS684_16915, LS684_16920.
4) ADP-glucose => Amylose. ADP-glucose + Amylose <=> ADP + Amylose (R02421, EC 2.4.1.21). Catalysed by starch synthase: glgA (LS684_16910).
5) Amylose <=> Starch (R02110, EC 2.4.1.18). Catalysed by 1,4-alpha-glucan branching enzyme: glgB (LS684_16925).

[Glycogen degradation, glycogen => glucose-6P (module M00855, partly present)]
1) Starch => D-Glucose 1-phosphate. Starch + Orthophosphate <=> Amylose + D-Glucose 1-phosphate (R02111, EC 2.4.1.1). Catalysed by glycogen phosphorylase: LS684_16905; pullulanase: pulA (LS684_16515).
2) D-Glucose 1-phosphate <=> D-Glucose 6-phosphate (R08639, EC 5.4.2.2). Catalysed by phosphoglucomutase: LS684_04690.

[Further reactions]
  D-Glucose => D-Glucose 6-phosphate. ATP + D-Glucose <=> ADP + D-Glucose 6-phosphate (R00299, EC 2.7.1.2). Catalysed by glucokinase: LS684_14480.
  D-Glucose 6-phosphate <=> D-Fructose 6-phosphate (R00771, EC 5.3.1.9). Catalysed by glucose-6-phosphate isomerase: LS684_17175.
  alpha,alpha'-Trehalose 6-phosphate => D-Glucose + D-Glucose 6-phosphate. H2O + alpha,alpha'-Trehalose 6-phosphate <=> D-Glucose + D-Glucose 6-phosphate (R00837, EC 3.2.1.93). Catalysed by trehalose-6-phosphate hydrolase: treC (LS684_13865).
  alpha,alpha-Trehalose => alpha,alpha'-Trehalose 6-phosphate. alpha,alpha-Trehalose + Protein N(pi)-phospho-L-histidine <=> alpha,alpha'-Trehalose 6-phosphate + Protein histidine (R02780, EC 2.7.1.201). Catalysed by trehalose PTS system EIIBC or EIIBCA component: treP (LS684_13870).
  Cellobiose => 6-Phospho-beta-D-glucosyl-(1,4)-D-glucose. Protein N(pi)-phospho-L-histidine + Cellobiose <=> Protein histidine + 6-Phospho-beta-D-glucosyl-(1,4)-D-glucose (R11172, EC 2.7.1.205). Catalysed by cellobiose PTS system EIIA component: LS684_17125; cellobiose PTS system EIIB component: LS684_17115; cellobiose PTS system EIIC component: LS684_17110.
  6-Phospho-beta-D-glucosyl-(1,4)-D-glucose => D-Glucose 6-phosphate + D-Glucose. 6-Phospho-beta-D-glucosyl-(1,4)-D-glucose + H2O <=> D-Glucose + D-Glucose 6-phosphate (R00839, EC 3.2.1.86). Catalysed by 6-phospho-beta-glucosidase: LS684_17100.
  Starch <=> Dextrin + Maltose (R02112, EC 3.2.1.133). Catalysed by cyclomaltodextrinase / maltogenic alpha-amylase / neopullulanase: LS684_05860.
  Maltose => D-Glucose. Maltose + H2O <=> 2 D-Glucose (R00028, EC 3.2.1.20). Catalysed by alpha-glucosidase: LS684_19855.
  Dextrin => D-Glucose. Dextrin + H2O <=> D-Glucose + Dextrin (R01791, EC 3.2.1.10). Catalysed by oligo-1,6-glucosidase: LS684_04545.
  Cyclomaltodextrin => Maltodextrin. Cyclomaltodextrin + H2O <=> Maltodextrin (R03122, EC 3.2.1.54). Catalysed by cyclomaltodextrinase / maltogenic alpha-amylase / neopullulanase: LS684_05860.
  Maltodextrin => Maltose. Maltodextrin + H2O <=> Maltose (R11262, EC 3.2.1.133). Catalysed by cyclomaltodextrinase / maltogenic alpha-amylase / neopullulanase: LS684_05860.
  Sucrose => D-Glucose + D-Fructose. Sucrose + H2O <=> D-Fructose + D-Glucose (R00801, EC 3.2.1.10, 3.2.1.20). Catalysed by oligo-1,6-glucosidase: LS684_04545; alpha-glucosidase: LS684_19855.
  Isomaltose => D-Glucose. Isomaltose + H2O <=> alpha-D-Glucose + D-Glucose (R01718, EC 3.2.1.10). Catalysed by oligo-1,6-glucosidase: LS684_04545.

[Compounds on the reference map, across all species]
UDP-glucose; D-Glucose; D-Fructose 6-phosphate; Sucrose; D-Glucose 6-phosphate; D-Fructose; D-Glucose 1-phosphate; Cellobiose; Maltose; Isomaltose; Starch; Dextran; GDP-glucose; ADP-glucose; CDP-glucose; beta-D-Glucose 1-phosphate; alpha,alpha'-Trehalose 6-phosphate; Amylose; Dextrin; Cellulose; beta-D-Glucoside; 1,3-beta-D-Glucan; Cyclomaltodextrin; alpha,alpha-Trehalose; alpha-D-Glucose 1,6-bisphosphate; Levanbiose; Cellodextrin; Maltodextrin; Sucrose 6'-phosphate; Maltose 6'-phosphate; (2,1-beta-D-Fructosyl)n; 6-Phospho-beta-D-glucosyl-(1,4)-D-glucose; 3-Ketosucrose; Levan; 1-alpha-D-[(1->4)-alpha-D-Glucosyl](n-1)-alpha-D-glucopyranoside; Sucrose 6-phosphate; alpha-Maltose 1-phosphate

[Modules complete in this genome]
  Glycogen biosynthesis, glucose-1P => glycogen/starch (M00854)

[Related pathways]
  Glycolysis / Gluconeogenesis; Amino sugar and nucleotide sugar metabolism
